Transport, extracellular in Lactobacillus oryzae JCM 18671 SG293
Subsystem of EMBL GEMs Lactobacillus oryzae JCM 18671 SG293, a genome-scale metabolic model of Lactobacillus oryzae JCM 18671 SG293. It holds 37 reactions and 21 genes.
The model file names no subsystems; reactions are grouped by the subsystem or pathway that their identifiers have in BiGG, VMH, KEGG or MetaCyc, so a group may be only a fragment of its pathway.

reaction | equation | compartment | EC | gene rule | PMID
Acetaldehyde reversible transport | Acetaldehyde [extracellular space] ⇌ Acetaldehyde [cytosol] | several | - | none (spontaneous) | -
Acetate reversible transport via proton symport | Acetate [extracellular space] + H+ [extracellular space] ⇌ Acetate [cytosol] + H+ [cytosol] | several | - | - | -
Alpha ketoglutaratemalate transporter | 2-Oxoglutarate [cytosol] + L-Malate [extracellular space] ⇌ L-Malate [cytosol] + 2-Oxoglutarate [extracellular space] | several | - | WP_034527001.1 | -
L arganine reversible transport via proton symport | L-Arginine [extracellular space] + H+ [extracellular space] → L-Arginine [cytosol] + H+ [cytosol] | several | - | WP_034526641.1 | -
Butyrate transport via proton symport, reversible | Butyrate (n-C4:0) [extracellular space] + H+ [extracellular space] ⇌ Butyrate (n-C4:0) [cytosol] + H+ [cytosol] | several | - | - | -
Choline transport via proton symport | Choline [extracellular space] + H+ [extracellular space] ⇌ Choline [cytosol] + H+ [cytosol] | several | - | WP_034528796.1 | -
CO2 transporter via diffusion | CO2 [extracellular space] ⇌ CO2 [cytosol] | several | - | none (spontaneous) | -
Cytidine transport in via sodium symport | Cytidine [extracellular space] + Sodium [extracellular space] → Cytidine [cytosol] + Sodium [cytosol] | several | - | WP_034527105.1 or WP_034529100.1 | -
Deoxycytidine transport in via proton symport | Deoxycytidine [extracellular space] + H+ [extracellular space] → Deoxycytidine [cytosol] + H+ [cytosol] | several | - | WP_034529100.1 | -
Deoxyribose transport via ABC system | ATP [cytosol] + H2O [cytosol] + Deoxyribose [extracellular space] → ADP [cytosol] + H+ [cytosol] + Phosphate [cytosol] + Deoxyribose [cytosol] | several | - | - | -
D-glucose transport in via proton symport | D-Glucose [extracellular space] + H+ [extracellular space] → D-Glucose [cytosol] + H+ [cytosol] | several | - | WP_034527604.1 | -
Glyceraldehyde facilitated diffusion | D-Glyceraldehyde [extracellular space] ⇌ D-Glyceraldehyde [cytosol] | several | - | WP_034525928.1 | -
Glycolate transport via proton symport, reversible | Glycolate [extracellular space] + H+ [extracellular space] ⇌ Glycolate [cytosol] + H+ [cytosol] | several | - | - | -
Glycerol transport via channel | Glycerol [cytosol] ⇌ Glycerol [extracellular space] | several | - | WP_034525928.1 | -
Glycine reversible transport via proton symport | Glycine [extracellular space] + H+ [extracellular space] ⇌ Glycine [cytosol] + H+ [cytosol] | several | - | WP_034525974.1 or WP_034527992.1 | -
Guanine reversible transport via proton symport | Guanine [extracellular space] + H+ [extracellular space] → Guanine [cytosol] + H+ [cytosol] | several | - | WP_034526813.1 or WP_034527107.1 | -
H2O transport via diffusion | H2O [extracellular space] ⇌ H2O [cytosol] | several | - | none (spontaneous) | -
H2St | Hydrogen sulfide [extracellular space] ⇌ Hydrogen sulfide [cytosol] | several | - | none (spontaneous) | -
Hypoxanthine reversible transport via proton symport | H+ [extracellular space] + Hypoxanthine [extracellular space] → H+ [cytosol] + Hypoxanthine [cytosol] | several | - | WP_034526813.1 or WP_034527107.1 | -
Hypoxanthine transport | Hypoxanthine [extracellular space] ⇌ Hypoxanthine [cytosol] | several | - | - | -
Potassium reversible transport  via proton symport | H+ [extracellular space] + Potassium [extracellular space] → H+ [cytosol] + Potassium [cytosol] | several | - | WP_034528780.1 | -
L lysine reversible transport via proton symport | H+ [extracellular space] + L-Lysine [extracellular space] → H+ [cytosol] + L-Lysine [cytosol] | several | - | WP_034528194.1 or WP_034528196.1 | -
Sodium proton antiporter  HNA is 11 | Sodium [cytosol] + H+ [extracellular space] → H+ [cytosol] + Sodium [extracellular space] | several | - | WP_034526373.1 or WP_034529127.1 | -
Sodium proton antiporter (H:NA is 1.5) | 2 Sodium [cytosol] + 3 H+ [extracellular space] → 3 H+ [cytosol] + 2 Sodium [extracellular space] | several | - | WP_051907229.1 | -
Ammonia reversible transport | Ammonium [extracellular space] ⇌ Ammonium [cytosol] | several | - | none (spontaneous) | -
O2 transport  diffusion | O2 [extracellular space] ⇌ O2 [cytosol] | several | - | none (spontaneous) | -
Pantothenate sodium symporter | Sodium [extracellular space] + (R)-Pantothenate [extracellular space] ⇌ Sodium [cytosol] + (R)-Pantothenate [cytosol] | several | - | - | -
Putrescine/ornithine antiporter | Ornithine [cytosol] + Putrescine [extracellular space] ⇌ Putrescine [cytosol] + Ornithine [extracellular space] | several | - | WP_034529060.1 | -
L-serine via sodium symport | Sodium [extracellular space] + L-Serine [extracellular space] → Sodium [cytosol] + L-Serine [cytosol] | several | - | WP_034529298.1 | -
Spermidine transport out via proton antiport | Spermidine [cytosol] + H+ [extracellular space] → H+ [cytosol] + Spermidine [extracellular space] | several | - | WP_034526062.1 | -
Succinate transport via proton symport | H+ [extracellular space] + Succinate [extracellular space] ⇌ H+ [cytosol] + Succinate [cytosol] | several | - | - | -
Thymidine transport in via sodium symport | Sodium [extracellular space] + Thymidine [extracellular space] → Sodium [cytosol] + Thymidine [cytosol] | several | - | WP_034527105.1 or WP_034529100.1 | -
L-threonine  via sodium symport | Sodium [extracellular space] + L-Threonine [extracellular space] → Sodium [cytosol] + L-Threonine [cytosol] | several | - | WP_034529298.1 | -
Urea transport via facilitate diffusion | Urea [extracellular space] ⇌ Urea [cytosol] | several | - | WP_034525928.1 | -
Uridine transport in via proton symport | H+ [extracellular space] + Uridine [extracellular space] → H+ [cytosol] + Uridine [cytosol] | several | - | WP_034529100.1 | -
Uridine transport in via sodium symport | Sodium [extracellular space] + Uridine [extracellular space] → Sodium [cytosol] + Uridine [cytosol] | several | - | WP_034527105.1 or WP_034529100.1 | -
Xanthine reversible transport | Xanthine [extracellular space] ⇌ Xanthine [cytosol] | several | - | WP_034528275.1 | -